Organism: Aspergillus felis. Proteins placed by automatic annotation (unreviewed entries).

Other members. Genes: CNMCM7691_008578 (A0A8H6PIV7), CNMCM7691_001825 (A0A8H6VCY3)

Pathway: creatine biosynthesis (amine and polyamine biosynthesis) in Aspergillus felis.
